# RNA processing > RNA modification > mRNA methylation > N6-methyladenosine demethylation

Organism: Ceratophyllum demersum
Source: MapMan bin assignment (PLAZA 5.0)

RNA processing > RNA modification > mRNA methylation > N6-methyladenosine demethylation > demethylase (ALKBH9) (1):
CDE09G0927

RNA processing > RNA modification > mRNA methylation > N6-methyladenosine demethylation > demethylase (ALKBH10) (2):
- CDE01G0281
- CDE12G0811

Identifier: 16.5.8.3
Parent bin: RNA processing > RNA modification > mRNA methylation
Child terms with annotated genes: RNA processing > RNA modification > mRNA methylation > N6-methyladenosine demethylation > demethylase (ALKBH9) (1); RNA processing > RNA modification > mRNA methylation > N6-methyladenosine demethylation > demethylase (ALKBH10) (2)
